LPS lipid A biosynthesis in Desulfobulbus propionicus DSM 2032

Class: Bacterial outer membrane biogenesis. Proteins placed by automatic annotation (unreviewed entries).

Member: UDP-3-O-(3-hydroxymyristoyl)glucosamine N-acyltransferase (EC 2.3.1.191). Genes: lpxD (Despr_1311, A0A7U3YLB6)
  a UDP-3-O-[(3R)-3-hydroxyacyl]-alpha-D-glucosamine + a (3R)-hydroxyacyl-[ACP] = a UDP-2-N,3-O-bis[(3R)-3-hydroxyacyl]-alpha-D-glucosamine + holo-[ACP] + H(+) [RHEA:53836]
Member: lipid-A-disaccharide synthase (EC 2.4.1.182). Genes: lpxB (Despr_1577, A0A7U3YLS0)
  a lipid X + a UDP-2-N,3-O-bis[(3R)-3-hydroxyacyl]-alpha-D-glucosamine = a lipid A disaccharide + UDP + H(+) [RHEA:67828]
